Organism: Streptomyces jeddahensis. Proteins placed by automatic annotation (unreviewed entries).

Member: apolipoprotein N-acyltransferase (EC 2.3.1.269). Genes: lnt_2 (STSP_69380, A0A177HFL6), lnt_1 (STSP_11070, A0A177HXA2)
  N-terminal S-1,2-diacyl-sn-glyceryl-L-cysteinyl-[lipoprotein] + a glycerophospholipid = N-acyl-S-1,2-diacyl-sn-glyceryl-L-cysteinyl-[lipoprotein] + a 2-acyl-sn-glycero-3-phospholipid + H(+) [RHEA:48228]

Pathway: lipoprotein biosynthesis (N-acyl transfer) (protein modification) in Streptomyces jeddahensis.
